Protein modification > phosphorylation > CMGC protein kinase superfamily > CDK protein kinase families
Avicennia marina, MapMan bin assignment (PLAZA 5.0)

Identifier: 18.4.3.1
Parent bin: Protein modification > phosphorylation > CMGC protein kinase superfamily
Child terms with annotated genes: Protein modification > phosphorylation > CMGC protein kinase superfamily > CDK protein kinase families > protein kinase (CDKA) (3); Protein modification > phosphorylation > CMGC protein kinase superfamily > CDK protein kinase families > protein kinase (CDKB) (2); Protein modification > phosphorylation > CMGC protein kinase superfamily > CDK protein kinase families > protein kinase (CDKC) (2); Protein modification > phosphorylation > CMGC protein kinase superfamily > CDK protein kinase families > protein kinase (CDKD/CDK7) (1); Protein modification > phosphorylation > CMGC protein kinase superfamily > CDK protein kinase families > protein kinase (CDKE/CDK8) (1); Protein modification > phosphorylation > CMGC protein kinase superfamily > CDK protein kinase families > protein kinase (CDKF/CDK20) (1); Protein modification > phosphorylation > CMGC protein kinase superfamily > CDK protein kinase families > protein kinase (CDKG) (3); Protein modification > phosphorylation > CMGC protein kinase superfamily > CDK protein kinase families > protein kinase (CDK9) (16)

Protein modification > phosphorylation > CMGC protein kinase superfamily > CDK protein kinase families > protein kinase (CDKA) (3):
MSTRG.14031, MSTRG.11684, MSTRG.11685

Protein modification > phosphorylation > CMGC protein kinase superfamily > CDK protein kinase families > protein kinase (CDKB) (2):
- MSTRG.24901
- MSTRG.18922

Protein modification > phosphorylation > CMGC protein kinase superfamily > CDK protein kinase families > protein kinase (CDKC) (2):
MSTRG.12418, MSTRG.23346

Protein modification > phosphorylation > CMGC protein kinase superfamily > CDK protein kinase families > protein kinase (CDKD/CDK7) (1):
- MSTRG.9283

Protein modification > phosphorylation > CMGC protein kinase superfamily > CDK protein kinase families > protein kinase (CDKE/CDK8) (1):
- MSTRG.23481

Protein modification > phosphorylation > CMGC protein kinase superfamily > CDK protein kinase families > protein kinase (CDKF/CDK20) (1):
MSTRG.6012

Protein modification > phosphorylation > CMGC protein kinase superfamily > CDK protein kinase families > protein kinase (CDKG) (3):
- MSTRG.13320
- MSTRG.521
- MSTRG.7984

Protein modification > phosphorylation > CMGC protein kinase superfamily > CDK protein kinase families > protein kinase (CDK9) (16):
MSTRG.1585, MSTRG.9344, MSTRG.24777, MSTRG.3953, MSTRG.11364, MSTRG.15233, MSTRG.10055, MSTRG.12908, MSTRG.6797, MSTRG.3027, MSTRG.27873, MSTRG.22886, MSTRG.3952, MSTRG.15464, MSTRG.21814, MSTRG.22994
